AGORA2 Anaerotruncus colihominis ERR1022453: Glycerophospholipid metabolism (part 1 of 2)
Organism: Anaerotruncus colihominis ERR1022453
159 reactions and 21 genes.

reaction | equation | compartment | EC | gene rule | PMID
AIHPDCOATA: 14-methyl-hexa-decanoyl-ACP[acyl-carrier-protein] transferase | 14-methyl-hexa-decanoyl-ACP + CoA <-> acyl carrier protein + fa12coa,Anteiso-C17:0 CoA Anteisoheptadecanoyl-CoA | cytosol | 2.3.1.180 | ERR1022453.contigs.RAST.CDS.2633 | -
2MBCOATA: 2-methylbutanoyl-CoA[acyl-carrier-protein] transferase | 2-methylbutanoyl-CoA(4-) + acyl carrier protein <-> 2-methylbutanoyl-ACP,2-methylbutyryl-ACP + CoA | cytosol | 2.3.1.180 | ERR1022453.contigs.RAST.CDS.2633 | -
AIPDCOATA: 12-methyl-tetra-decanoyl-ACP[acyl-carrier-protein] transferase | 12-methyl-tetra-decanoyl-ACP + CoA <-> acyl carrier protein + fa4coa,Anteiso-C15:0 CoA Anteisopentadecanoyl-CoA | cytosol | 2.3.1.180 | ERR1022453.contigs.RAST.CDS.2633 | -
IBCOATA: 2-methylpropionyl-CoA[acyl-carrier-protein] transferase | acyl carrier protein + isobutyryl-CoA(4-) <-> 2-methylpropionyl-ACP,isobutyryl-ACP + CoA | cytosol | 2.3.1.180 | ERR1022453.contigs.RAST.CDS.2633 | -
IHDCOATA: 14-methyl-pentadecanoyl-ACP[acyl-carrier-protein] transferase | 14-methyl-pentadecanoyl-ACP + CoA <-> acyl carrier protein + fa6coa,Iso-C16:0 CoA Isohexadecanoyl-CoA | cytosol | 2.3.1.180 | ERR1022453.contigs.RAST.CDS.2633 | -
IHPDCOATA: 15-methyl-hexa-decanoyl-ACP[acyl-carrier-protein] transferase | 15-methyl-hexa-decanoyl-ACP + CoA <-> acyl carrier protein + fa11coa, Iso-C17:0 CoA Isoheptadecanoyl-CoA | cytosol | 2.3.1.180 | ERR1022453.contigs.RAST.CDS.2633 | -
IPDCOATA: 13-methyl-tetra-decanoyl-ACP[acyl-carrier-protein] transferase | 13-methyl-tetra-decanoyl-ACP + CoA <-> acyl carrier protein + fa3coa,Iso-C15:0 CoA Isopentadecanoyl-CoA | cytosol | 2.3.1.180 | ERR1022453.contigs.RAST.CDS.2633 | -
ITDCOATA: 12-methyl-tridecanoyl-ACP[acyl-carrier-protein] transferase | 12-methyl-tridecanoyl-ACP + CoA <-> acyl carrier protein + fa1coa,Iso-C14:0 CoA Isotetradecanoyl-CoA | cytosol | 2.3.1.180 | ERR1022453.contigs.RAST.CDS.2633 | -
IVCOATA: 3-methylbutanoyl-CoA[acyl-carrier-protein] transferase | acyl carrier protein + Isovaleryl-CoA <-> 3-methylbutanoyl-ACP,isovaleryl-ACP + CoA | cytosol | 2.3.1.180 | ERR1022453.contigs.RAST.CDS.2633 | -
PMTCOATA: hexadecanoyl-ACP[acyl-carrier-protein] transferase | CoA + Palmitoyl-ACP (n-C16:0ACP) <-> acyl carrier protein + Palmitoyl-CoA (n-C16:0CoA) | cytosol | 2.3.1.180 | ERR1022453.contigs.RAST.CDS.2633 | -
STCOATA: stearyl-ACP[acyl-carrier-protein] transferase | CoA + Octadecanoyl-ACP (n-C18:0ACP) <-> acyl carrier protein + Stearoyl-CoA (n-C18:0CoA) | cytosol | 2.3.1.180 | ERR1022453.contigs.RAST.CDS.2633 | -
TDCOATA: tetradecanoyl-ACP[acyl-carrier-protein] transferase | CoA + Myristoyl-ACP (n-C14:0ACP) <-> acyl carrier protein + Tetradecanoyl-CoA (n-C14:0CoA) | cytosol | 2.3.1.180 | ERR1022453.contigs.RAST.CDS.2633 | -
ACOAAGPAT140: myristoyl-1-acylglycerol-3-phosphate O-acyltransferase | 1-tetradecanoyl-sn-glycerol 3-phosphate + Tetradecanoyl-CoA (n-C14:0CoA) -> CoA + 1,2-ditetradecanoyl-sn-glycerol 3-phosphate | cytosol | 2.3.1.51 | ERR1022453.contigs.RAST.CDS.2090 | -
DASYN140: CDP-diacylglycerol synthetase (n-C14:0) | CTP + H+ + 1,2-ditetradecanoyl-sn-glycerol 3-phosphate -> CDP-1,2-ditetradecanoylglycerol + Diphosphate | cytosol | 2.7.7.41 | ERR1022453.contigs.RAST.CDS.2011 | -
PGSA140: Phosphatidylglycerol synthase (n-C14:0) | CDP-1,2-ditetradecanoylglycerol + Glycerol 3-phosphate -> CMP + H+ + Phosphatidylglycerophosphate (ditetradecanoyl, n-C14:0) | cytosol | 2.7.8.5 | ERR1022453.contigs.RAST.CDS.3196 or ERR1022453.contigs.RAST.CDS.176 | -
PGPP140: phosphatidylglycerol phosphate phosphatase (n-C14:0) | H2O + Phosphatidylglycerophosphate (ditetradecanoyl, n-C14:0) -> Phosphatidylglycerol (ditetradecanoyl, n-C14:0) + phosphate | cytosol | 3.1.3.27 | ERR1022453.contigs.RAST.CDS.1601 | -
CLPNS140: myristoyl-cardiolipin synthase | 2 Phosphatidylglycerol (ditetradecanoyl, n-C14:0) <-> cardiolipin (tetratetradecanoyl, n-C14:0) + Glycerol | cytosol | 2.7.8.- | ERR1022453.contigs.RAST.CDS.3126 | -
CLPNS160: palmitoyl-cardiolipin synthase | 2 Phosphatidylglycerol (dihexadecanoyl, n-C16:0) <-> cardiolipin (tetrahexadecanoyl, n-C16:0) + Glycerol | cytosol | 2.7.8.- | ERR1022453.contigs.RAST.CDS.3126 | -
CLPNS180: stearoyl-cardiolipin synthase | 2 Phosphatidylglycerol (dioctadecanoyl, n-C18:0) <-> cardiolipin (tetraoctadecanoyl, n-C18:0) + Glycerol | cytosol | 2.7.8.- | ERR1022453.contigs.RAST.CDS.3126 | -
CLPNSAI15: anteisopentadecanoyl-cardiolipin synthase | 2 Phosphatidylglycerol (12-methyl-tetradecanoyl, anteiso-C15) <-> cardiolipin (12-methyl-tetradecanoyl, anteiso-C15) + Glycerol | cytosol | 2.7.8.- | ERR1022453.contigs.RAST.CDS.3126 | -
CLPNSAI17: anteisoheptadecanoyl-cardiolipin synthase | 2 Phosphatidylglycerol (14-methyl-hexadecanoyl, anteiso-C17) <-> cardiolipin (14-methyl-hexadecanoyl, anteiso-C17) + Glycerol | cytosol | 2.7.8.- | ERR1022453.contigs.RAST.CDS.3126 | -
CLPNSI14: isotetradecanoyl-cardiolipin synthase | 2 Phosphatidylglycerol (12-methyltridecanoyl, iso-C14) <-> cardiolipin (12-methyl-tridecanoyl, iso-C14) + Glycerol | cytosol | 2.7.8.- | ERR1022453.contigs.RAST.CDS.3126 | -
CLPNSI15: isopentadecanoyl-cardiolipin synthase | 2 Phosphatidylglycerol (13-methyltetradecanoyl, iso-C15) <-> cardiolipin (13-methyl-tetradecanoyl, iso-C15) + Glycerol | cytosol | 2.7.8.- | ERR1022453.contigs.RAST.CDS.3126 | -
CLPNSI16: isohexadecanoyl-cardiolipin synthase | 2 Phosphatidylglycerol (14-methylpentadecanoyl, iso-C16) <-> cardiolipin (14-methyl-pentadecanoyl, iso-C16) + Glycerol | cytosol | 2.7.8.- | ERR1022453.contigs.RAST.CDS.3126 | -
CLPNSI17: isoheptadecanoyl-cardiolipin synthase | 2 Phosphatidylglycerol (15-methyl-hexadecanoyl, iso-C17) <-> cardiolipin (15-methyl-hexadecanoyl, iso-C17) + Glycerol | cytosol | 2.7.8.- | ERR1022453.contigs.RAST.CDS.3126 | -
GLYCDx: Glycerol dehydrogenase | Glycerol + NAD+ -> glycerone + H+ + NADH | cytosol | 1.1.1.6 | ERR1022453.contigs.RAST.CDS.4331 | -
DHAK: dihydroxyacetone kinase | ATP + glycerone -> ADP + Dihydroxyacetone phosphate + H+ | cytosol | 2.7.1.29 | (ERR1022453.contigs.RAST.CDS.2966 or ERR1022453.contigs.RAST.CDS.3214 or ERR1022453.contigs.RAST.CDS.3589) or (ERR1022453.contigs.RAST.CDS.2965 or ERR1022453.contigs.RAST.CDS.3215) | -
G3PD1: Glycerol-3-Phosphate Dehydrogenase (NAD) | Glycerol 3-phosphate + NAD+ <-> Dihydroxyacetone phosphate + H+ + NADH | cytosol | 1.1.1.94 | ERR1022453.contigs.RAST.CDS.1335 | -
GLYK: Glycerol Kinase | ATP + Glycerol -> ADP + Glycerol 3-phosphate + H+ | cytosol | 2.7.1.30 | ERR1022453.contigs.RAST.CDS.907 | -
G3PAT120: glycerol-3-phosphate acyltransferase (C12:0) | Dodecanoyl-ACP (n-C12:0ACP) + Glycerol 3-phosphate -> 1-acyl-sn-glycerol 3-phosphate(2-) + acyl carrier protein | cytosol | 2.3.1.15 | ERR1022453.contigs.RAST.CDS.712 and (ERR1022453.contigs.RAST.CDS.1334 or ERR1022453.contigs.RAST.CDS.169) | -
AGPAT120: 1-tetradecanoyl-sn-glycerol 3-phosphate O-acyltransferase (n-C12:0) | 1-acyl-sn-glycerol 3-phosphate(2-) + Dodecanoyl-ACP (n-C12:0ACP) -> acyl carrier protein + 1,2-didodecanoyl-sn-glycerol 3-phosphate | cytosol | 2.3.1.51 | ERR1022453.contigs.RAST.CDS.2090 | -
DASYN120: CDP-diacylglycerol synthetase (n-C12:0) | CTP + H+ + 1,2-didodecanoyl-sn-glycerol 3-phosphate -> CDP-1,2-didodecanoylglycerol + Diphosphate | cytosol | 2.7.7.41 | ERR1022453.contigs.RAST.CDS.2011 | -
PGSA120: Phosphatidylglycerol synthase (n-C12:0) | CDP-1,2-didodecanoylglycerol + Glycerol 3-phosphate -> CMP + H+ + Phosphatidylglycerophosphate (didodecanoyl, n-C12:0) | cytosol | 2.7.8.5 | ERR1022453.contigs.RAST.CDS.176 or ERR1022453.contigs.RAST.CDS.3196 | -
PGPP120: phosphatidylglycerol phosphate phosphatase (n-C14:0) | H2O + Phosphatidylglycerophosphate (didodecanoyl, n-C12:0) -> Phosphatidylglycerol (didodecanoyl, n-C12:0) + phosphate | cytosol | 3.1.3.27 | ERR1022453.contigs.RAST.CDS.1601 | -
LPLIPAL1A120: Lysophospholipase L1 (2-acylglycerophosphotidate, n-C12:0) | 1-acyl-sn-glycerol 3-phosphate(2-) + H2O -> laurate + Glycerol 3-phosphate + H+ | cytosol | 3.1.1.5 | ERR1022453.contigs.RAST.CDS.3173 | -
G3PAT140: glycerol-3-phosphate acyltransferase (C14:0) | Glycerol 3-phosphate + Myristoyl-ACP (n-C14:0ACP) -> 1-tetradecanoyl-sn-glycerol 3-phosphate + acyl carrier protein | cytosol | 2.3.1.15 | ERR1022453.contigs.RAST.CDS.712 and (ERR1022453.contigs.RAST.CDS.169 or ERR1022453.contigs.RAST.CDS.1334) | -
AGPAT140: 1-tetradecanoyl-sn-glycerol 3-phosphate O-acyltransferase (n-C14:0) | 1-tetradecanoyl-sn-glycerol 3-phosphate + Myristoyl-ACP (n-C14:0ACP) -> acyl carrier protein + 1,2-ditetradecanoyl-sn-glycerol 3-phosphate | cytosol | 2.3.1.51 | ERR1022453.contigs.RAST.CDS.2090 | -
LPLIPAL1A140: Lysophospholipase L1 (2-acylglycerophosphotidate, n-C14:0) | 1-tetradecanoyl-sn-glycerol 3-phosphate + H2O -> Glycerol 3-phosphate + H+ + tetradecanoate (n-C14:0) | cytosol | 3.1.1.5 | ERR1022453.contigs.RAST.CDS.3173 | -
G3PAT141: glycerol-3-phosphate acyltransferase (C14:1) | Glycerol 3-phosphate + cis-tetradec-7-enoyl-[acyl-carrier protein] (n-C14:1) -> 1-tetradec-7-enoyl-sn-glycerol 3-phosphate + acyl carrier protein | cytosol | 2.3.1.15 | ERR1022453.contigs.RAST.CDS.712 and (ERR1022453.contigs.RAST.CDS.1334 or ERR1022453.contigs.RAST.CDS.169) | -
AGPAT141: 1-tetradec-7-enoyl-sn-glycerol 3-phosphate O-acyltransferase (n-C14:1) | 1-tetradec-7-enoyl-sn-glycerol 3-phosphate + cis-tetradec-7-enoyl-[acyl-carrier protein] (n-C14:1) -> acyl carrier protein + 1,2-ditetradec-7-enoyl-sn-glycerol 3-phosphate | cytosol | 2.3.1.51 | ERR1022453.contigs.RAST.CDS.2090 | -
DASYN141: CDP-diacylglycerol synthetase (n-C14:1) | CTP + H+ + 1,2-ditetradec-7-enoyl-sn-glycerol 3-phosphate -> CDP-1,2-ditetradec-7-enoylglycerol + Diphosphate | cytosol | 2.7.7.41 | ERR1022453.contigs.RAST.CDS.2011 | -
PGSA141: Phosphatidylglycerol synthase (n-C14:1) | CDP-1,2-ditetradec-7-enoylglycerol + Glycerol 3-phosphate -> CMP + H+ + Phosphatidylglycerophosphate (ditetradec-7-enoyl, n-C14:1) | cytosol | 2.7.8.5 | ERR1022453.contigs.RAST.CDS.3196 or ERR1022453.contigs.RAST.CDS.176 | -
PGPP141: phosphatidylglycerol phosphate phosphatase (n-C14:1) | H2O + Phosphatidylglycerophosphate (ditetradec-7-enoyl, n-C14:1) -> Phosphatidylglycerol (ditetradec-7-enoyl, n-C14:1) + phosphate | cytosol | 3.1.3.27 | ERR1022453.contigs.RAST.CDS.1601 | -
LPLIPAL1A141: Lysophospholipase L1 (2-acylglycerophosphotidate, n-C14:1) | 1-tetradec-7-enoyl-sn-glycerol 3-phosphate + H2O -> Glycerol 3-phosphate + H+ + tetradecenoate (n-C14:1) | cytosol | 3.1.1.5 | ERR1022453.contigs.RAST.CDS.3173 | -
G3PAT160: glycerol-3-phosphate acyltransferase (C16:0) | Glycerol 3-phosphate + Palmitoyl-ACP (n-C16:0ACP) -> 1-hexadecanoyl-sn-glycerol 3-phosphate + acyl carrier protein | cytosol | 2.3.1.15 | ERR1022453.contigs.RAST.CDS.712 and (ERR1022453.contigs.RAST.CDS.1334 or ERR1022453.contigs.RAST.CDS.169) | -
ACOAAGPAT160: palmitoyl-1-acylglycerol-3-phosphate O-acyltransferase | 1-hexadecanoyl-sn-glycerol 3-phosphate + Palmitoyl-CoA (n-C16:0CoA) -> CoA + 1,2-dihexadecanoyl-sn-glycerol 3-phosphate | cytosol | 2.3.1.51 | ERR1022453.contigs.RAST.CDS.2090 | -
DASYN160: CDP-diacylglycerol synthetase (n-C16:0) | CTP + H+ + 1,2-dihexadecanoyl-sn-glycerol 3-phosphate -> CDP-1,2-dihexadecanoylglycerol + Diphosphate | cytosol | 2.7.7.41 | ERR1022453.contigs.RAST.CDS.2011 | -
PGSA160: Phosphatidylglycerol synthase (n-C16:0) | CDP-1,2-dihexadecanoylglycerol + Glycerol 3-phosphate -> CMP + H+ + Phosphatidylglycerophosphate (dihexadecanoyl, n-C16:0) | cytosol | 2.7.8.5 | ERR1022453.contigs.RAST.CDS.3196 or ERR1022453.contigs.RAST.CDS.176 | -
PGPP160: phosphatidylglycerol phosphate phosphatase (n-C16:0) | H2O + Phosphatidylglycerophosphate (dihexadecanoyl, n-C16:0) -> Phosphatidylglycerol (dihexadecanoyl, n-C16:0) + phosphate | cytosol | 3.1.3.27 | ERR1022453.contigs.RAST.CDS.1601 | -
AGPAT160: 1-hexadecanoyl-sn-glycerol 3-phosphate O-acyltransferase (n-C16:0) | 1-hexadecanoyl-sn-glycerol 3-phosphate + Palmitoyl-ACP (n-C16:0ACP) -> acyl carrier protein + 1,2-dihexadecanoyl-sn-glycerol 3-phosphate | cytosol | 2.3.1.51 | ERR1022453.contigs.RAST.CDS.2090 | -
LPLIPAL1A160: Lysophospholipase L1 (2-acylglycerophosphotidate, n-C16:0) | 1-hexadecanoyl-sn-glycerol 3-phosphate + H2O -> Glycerol 3-phosphate + H+ + Hexadecanoate (n-C16:0) | cytosol | 3.1.1.5 | ERR1022453.contigs.RAST.CDS.3173 | -
G3PAT161: glycerol-3-phosphate acyltransferase (C16:1) | Glycerol 3-phosphate + cis-hexadec-9-enoyl-[acyl-carrier protein] (n-C16:1) -> 1-hexadec-9-enoyl-sn-glycerol 3-phosphate + acyl carrier protein | cytosol | 2.3.1.15 | (ERR1022453.contigs.RAST.CDS.169 or ERR1022453.contigs.RAST.CDS.1334) and ERR1022453.contigs.RAST.CDS.712 | -
AGPAT161: 1-hexadec-7-enoyl-sn-glycerol 3-phosphate O-acyltransferase (n-C16:1) | 1-hexadec-9-enoyl-sn-glycerol 3-phosphate + cis-hexadec-9-enoyl-[acyl-carrier protein] (n-C16:1) -> acyl carrier protein + 1,2-dihexadec-9-enoyl-sn-glycerol 3-phosphate | cytosol | 2.3.1.51 | ERR1022453.contigs.RAST.CDS.2090 | -
DASYN161: CDP-diacylglycerol synthetase (n-C16:1) | CTP + H+ + 1,2-dihexadec-9-enoyl-sn-glycerol 3-phosphate -> CDP-1,2-dihexadec-9-enoylglycerol + Diphosphate | cytosol | 2.7.7.41 | ERR1022453.contigs.RAST.CDS.2011 | -
PGSA161: Phosphatidylglycerol synthase (n-C16:1) | CDP-1,2-dihexadec-9-enoylglycerol + Glycerol 3-phosphate -> CMP + H+ + Phosphatidylglycerophosphate (dihexadec-9-enoyl, n-C16:1) | cytosol | 2.7.8.5 | ERR1022453.contigs.RAST.CDS.3196 or ERR1022453.contigs.RAST.CDS.176 | -
PGPP161: phosphatidylglycerol phosphate phosphatase (n-C16:1) | H2O + Phosphatidylglycerophosphate (dihexadec-9-enoyl, n-C16:1) -> Phosphatidylglycerol (dihexadec-9-enoyl, n-C16:1) + phosphate | cytosol | 3.1.3.27 | ERR1022453.contigs.RAST.CDS.1601 | -
LPLIPAL1A161: Lysophospholipase L1 (2-acylglycerophosphotidate, n-C16:1) | 1-hexadec-9-enoyl-sn-glycerol 3-phosphate + H2O -> Glycerol 3-phosphate + H+ + Hexadecenoate (n-C16:1) | cytosol | 3.1.1.5 | ERR1022453.contigs.RAST.CDS.3173 | -
G3PAT180: glycerol-3-phosphate acyltransferase (C18:0) | Glycerol 3-phosphate + Octadecanoyl-ACP (n-C18:0ACP) -> 1-octadecanoyl-sn-glycerol 3-phosphate + acyl carrier protein | cytosol | 2.3.1.15 | (ERR1022453.contigs.RAST.CDS.1334 or ERR1022453.contigs.RAST.CDS.169) and ERR1022453.contigs.RAST.CDS.712 | -
ACOAAGPAT180: stearoyl-1-acylglycerol-3-phosphate O-acyltransferase | 1-octadecanoyl-sn-glycerol 3-phosphate + Stearoyl-CoA (n-C18:0CoA) -> CoA + 1,2-dioctadecanoyl-sn-glycerol 3-phosphate | cytosol | 2.3.1.51 | ERR1022453.contigs.RAST.CDS.2090 | -
DASYN180: CDP-diacylglycerol synthetase (n-C18:0) | CTP + H+ + 1,2-dioctadecanoyl-sn-glycerol 3-phosphate -> CDP-1,2-dioctadecanoylglycerol + Diphosphate | cytosol | 2.7.7.41 | ERR1022453.contigs.RAST.CDS.2011 | -
PGSA180: Phosphatidylglycerol synthase (n-C18:0) | CDP-1,2-dioctadecanoylglycerol + Glycerol 3-phosphate -> CMP + H+ + Phosphatidylglycerophosphate (dioctadecanoyl, n-C18:0) | cytosol | 2.7.8.5 | ERR1022453.contigs.RAST.CDS.176 or ERR1022453.contigs.RAST.CDS.3196 | -
PGPP180: phosphatidylglycerol phosphate phosphatase (n-C18:0) | H2O + Phosphatidylglycerophosphate (dioctadecanoyl, n-C18:0) -> Phosphatidylglycerol (dioctadecanoyl, n-C18:0) + phosphate | cytosol | 3.1.3.27 | ERR1022453.contigs.RAST.CDS.1601 | -
PSSA180: Phosphatidylserine syntase (n-C18:0) | CDP-1,2-dioctadecanoylglycerol + L-serine -> CMP + H+ + phosphatidylserine (dioctadecanoyl, n-C18:0) | cytosol | 2.7.8.8 | - | -
PSD180: Phosphatidylserine decarboxylase (n-C18:0) | H+ + phosphatidylserine (dioctadecanoyl, n-C18:0) -> CO2 + phosphatidylethanolamine (dioctadecanoyl, n-C18:0) | cytosol | 4.1.1.65 | - | -
AGPAT180: 1-octadecanoyl-sn-glycerol 3-phosphate O-acyltransferase (n-C18:0) | 1-octadecanoyl-sn-glycerol 3-phosphate + Octadecanoyl-ACP (n-C18:0ACP) -> acyl carrier protein + 1,2-dioctadecanoyl-sn-glycerol 3-phosphate | cytosol | 2.3.1.51 | ERR1022453.contigs.RAST.CDS.2090 | -
LPLIPAL1A180: Lysophospholipase L1 (2-acylglycerophosphotidate, n-C18:0) | 1-octadecanoyl-sn-glycerol 3-phosphate + H2O -> Glycerol 3-phosphate + H+ + octadecanoate (n-C18:0) | cytosol | 3.1.1.5 | ERR1022453.contigs.RAST.CDS.3173 | -
G3PAT181: glycerol-3-phosphate acyltransferase (C18:1) | Glycerol 3-phosphate + cis-octadec-11-enoyl-[acyl-carrier protein] (n-C18:1) -> 1-octadec-11-enoyl-sn-glycerol 3-phosphate + acyl carrier protein | cytosol | 2.3.1.15 | (ERR1022453.contigs.RAST.CDS.1334 or ERR1022453.contigs.RAST.CDS.169) and ERR1022453.contigs.RAST.CDS.712 | -
AGPAT181: 1-octadec-7-enoyl-sn-glycerol 3-phosphate O-acyltransferase (n-C18:1) | 1-octadec-11-enoyl-sn-glycerol 3-phosphate + cis-octadec-11-enoyl-[acyl-carrier protein] (n-C18:1) -> acyl carrier protein + 1,2-dioctadec-11-enoyl-sn-glycerol 3-phosphate | cytosol | 2.3.1.51 | ERR1022453.contigs.RAST.CDS.2090 | -
DASYN181: CDP-diacylglycerol synthetase (n-C18:1) | CTP + H+ + 1,2-dioctadec-11-enoyl-sn-glycerol 3-phosphate -> CDP-1,2-dioctadec-11-enoylglycerol + Diphosphate | cytosol | 2.7.7.41 | ERR1022453.contigs.RAST.CDS.2011 | -
PGSA181: Phosphatidylglycerol synthase (n-C18:1) | CDP-1,2-dioctadec-11-enoylglycerol + Glycerol 3-phosphate -> CMP + H+ + Phosphatidylglycerophosphate (dioctadec-11-enoyl, n-C18:1) | cytosol | 2.7.8.5 | ERR1022453.contigs.RAST.CDS.176 or ERR1022453.contigs.RAST.CDS.3196 | -
PGPP181: phosphatidylglycerol phosphate phosphatase (n-C18:1) | H2O + Phosphatidylglycerophosphate (dioctadec-11-enoyl, n-C18:1) -> Phosphatidylglycerol (dioctadec-11-enoyl, n-C18:1) + phosphate | cytosol | 3.1.3.27 | ERR1022453.contigs.RAST.CDS.1601 | -
LPLIPAL1A181: Lysophospholipase L1 (2-acylglycerophosphotidate, n-C18:1) | 1-octadec-11-enoyl-sn-glycerol 3-phosphate + H2O -> Glycerol 3-phosphate + H+ + octadecenoate (n-C18:1) | cytosol | 3.1.1.5 | ERR1022453.contigs.RAST.CDS.3173 | -
G3PATAI15: anteisopentadecanoyl-glycerol-3-phosphate O-acyltransferase | fa4coa,Anteiso-C15:0 CoA Anteisopentadecanoyl-CoA + Glycerol 3-phosphate + H+ -> 1-anteisopentadecanoyl-sn-glycerol 3-phosphate (12-methyl-tetradecanoyl, anteiso-C15) + CoA | cytosol | 2.3.1.15 | ERR1022453.contigs.RAST.CDS.712 and (ERR1022453.contigs.RAST.CDS.169 or ERR1022453.contigs.RAST.CDS.1334) | -
ACOAAGPATAI15: anteisopentadecanoyl-1-acylglycerol-3-phosphate O-acyltransferase | 1-anteisopentadecanoyl-sn-glycerol 3-phosphate (12-methyl-tetradecanoyl, anteiso-C15) + fa4coa,Anteiso-C15:0 CoA Anteisopentadecanoyl-CoA -> CoA + H+ + 1,2-dianteisopentadecanoyl-sn-glycerol 3-phosphate (12-methyl-tetradecanoyl, anteiso-C15) | cytosol | 2.3.1.51 | ERR1022453.contigs.RAST.CDS.2090 | -
DASYNAI15: anteisopentadecanoyl-phosphatidate cytidylyltransferase | CTP + H+ + 1,2-dianteisopentadecanoyl-sn-glycerol 3-phosphate (12-methyl-tetradecanoyl, anteiso-C15) -> CDP-1,2-dianteisopentadecanoylglycerol (12-methyl-tetradecanoyl, anteiso-C15) + Diphosphate | cytosol | 2.7.7.41 | ERR1022453.contigs.RAST.CDS.2011 | -
PGSAAI15: anteisopentadecanoyl-CDPdiacylglycerolsn-glycerol-3-phosphate 3-phosphatidyltransferase | CDP-1,2-dianteisopentadecanoylglycerol (12-methyl-tetradecanoyl, anteiso-C15) + Glycerol 3-phosphate -> CMP + H+ + Phosphatidylglycerophosphate (12-methyl-tetradecanoyl, anteiso-C15) | cytosol | 2.7.8.5 | ERR1022453.contigs.RAST.CDS.3196 or ERR1022453.contigs.RAST.CDS.176 | -
PGPPAI15: anteisopentadecanoyl-Phosphatidylglycerophosphate phosphohydrolase | H2O + Phosphatidylglycerophosphate (12-methyl-tetradecanoyl, anteiso-C15) -> Phosphatidylglycerol (12-methyl-tetradecanoyl, anteiso-C15) + phosphate | cytosol | 3.1.3.27 | ERR1022453.contigs.RAST.CDS.1601 | -
G3PATAI17: anteisoheptadecanoyl-glycerol-3-phosphate O-acyltransferase | fa12coa,Anteiso-C17:0 CoA Anteisoheptadecanoyl-CoA + Glycerol 3-phosphate -> 1-anteisoheptadecanoyl-sn-glycerol 3-phosphate (14-methyl-hexadecanoyl, anteiso-C17) + CoA | cytosol | 2.3.1.15 | ERR1022453.contigs.RAST.CDS.712 and (ERR1022453.contigs.RAST.CDS.169 or ERR1022453.contigs.RAST.CDS.1334) | -
ACOAAGPATAI17: anteisoheptadecanoyl-1-acylglycerol-3-phosphate O-acyltransferase | 1-anteisoheptadecanoyl-sn-glycerol 3-phosphate (14-methyl-hexadecanoyl, anteiso-C17) + fa12coa,Anteiso-C17:0 CoA Anteisoheptadecanoyl-CoA -> CoA + 1,2-dianteisoheptadecanoyl-sn-glycerol 3-phosphate (14-methyl-hexadecanoyl, anteiso-C17) | cytosol | 2.3.1.51 | ERR1022453.contigs.RAST.CDS.2090 | -
DASYNAI17: anteisoheptadecanoyl-phosphatidate cytidylyltransferase | CTP + H+ + 1,2-dianteisoheptadecanoyl-sn-glycerol 3-phosphate (14-methyl-hexadecanoyl, anteiso-C17) -> CDP-1,2-dianteisoheptadecanoylglycerol (14-methyl-hexadecanoyl, anteiso-C17) + Diphosphate | cytosol | 2.7.7.41 | ERR1022453.contigs.RAST.CDS.2011 | -
PGSAAI17: anteisoheptadecanoyl-CDPdiacylglycerolsn-glycerol-3-phosphate 3-phosphatidyltransferase | CDP-1,2-dianteisoheptadecanoylglycerol (14-methyl-hexadecanoyl, anteiso-C17) + Glycerol 3-phosphate -> CMP + H+ + Phosphatidylglycerophosphate (14-methyl-hexadecanoyl, anteiso-C17) | cytosol | 2.7.8.5 | ERR1022453.contigs.RAST.CDS.176 or ERR1022453.contigs.RAST.CDS.3196 | -